Acetyl-CoA biosynthesis in Streptomyces dangxiongensis

Class: Metabolic intermediate biosynthesis. Proteins placed by automatic annotation (unreviewed entries).

Sub-pathway: acetyl-CoA from acetate
Step 1 of 2: acetate kinase (EC 2.7.2.1). Genes: ackA (D9753_10905, A0A3G2JIE9)
  acetate + ATP = acetyl phosphate + ADP [RHEA:11352]
Step 2 of 2: phosphate acetyltransferase (EC 2.3.1.8). Genes: D9753_10900 (A0A3G2JAK2)
  acetyl-CoA + phosphate = acetyl phosphate + CoA [RHEA:19521]
